Organism: Pseudohaliea rubra DSM 19751. Proteins placed by automatic annotation (unreviewed entries).

Sub-pathway: L-glutamate 5-semialdehyde from L-glutamate
Step 2 of 2: glutamate-5-semialdehyde dehydrogenase (EC 1.2.1.41). Genes: proA (HRUBRA_02820, A0A095VMG5)
  L-glutamate 5-semialdehyde + phosphate + NADP(+) = L-glutamyl 5-phosphate + NADPH + H(+) [RHEA:19541]

Sub-pathway: L-proline from L-glutamate 5-semialdehyde
Step 1 of 1: pyrroline-5-carboxylate reductase (EC 1.5.1.2). Genes: proC (HRUBRA_01231, A0A095VRX2)
  L-proline + NADP(+) = (S)-1-pyrroline-5-carboxylate + NADPH + 2 H(+) [RHEA:14109]
  L-proline + NAD(+) = (S)-1-pyrroline-5-carboxylate + NADH + 2 H(+) [RHEA:14105]

Pathway: L-proline biosynthesis (amino-acid biosynthesis) in Pseudohaliea rubra DSM 19751.
